Organism: Zea mays Oh43
Source: MaizeGDB_E2P2_Oh43 E2P2 pathway table (computationally predicted pathway/genome database)

Steps:
1. D-arabinofuranose 5-phosphate + H2O + phosphoenolpyruvate => 3-deoxy-D-manno-octulosonate 8-phosphate + phosphate (EC 2.5.1.55)
   enzyme: 3-deoxy-8-phosphooctulonate synthase, encoded by Zm00039ab139980
2. 3-deoxy-D-manno-octulosonate 8-phosphate + H2O => 3-deoxy-α-D-manno-2-octulosonate + phosphate (EC 3.1.3.45)
   no enzyme is linked to this step in the database
3. 3-deoxy-α-D-manno-2-octulosonate + CTP => CMP-3-deoxy-β-D-manno-octulosonate + diphosphate (EC 2.7.7.38)
   enzyme: 3-deoxy-manno-octulosonate cytidylyltransferase, encoded by Zm00039ab350910

Genes (2): Zm00039ab139980, Zm00039ab350910

Pathway name: CMP-KDO biosynthesis II (from D-arabinose 5-phosphate)

Identifier: PWY-5111
Synonyms: CMP-3-deoxy-D-manno-octulosonate biosynthesis
Pathway class: CMP-sugar Biosynthesis; CMP-3-deoxy-D-manno-octulosonate Biosynthesis
Linked pathways: CMP-3-deoxy-β-D-manno-octulosonate -> Kdo transfer to lipid IVA I
Evidence in the reference record: experimental
References: PMID 12754267, 12970500, 15070398, 11050325

Summary (from the reference record of this pathway):
General Information: The acid sugar 3-deoxy-α-D-manno-2-octulosonate (KDO), in addition to being an important component of the lipopolysaccharides of Gram-negative bacteria, is also a component of the rhamnogalacturonan II (RGII) pectin fraction of the primary cell walls of most higher plants, including dicots, monocots and gymnosperms [PMID 7958328, 9779594]. To date, the specific contribution of KDO to RGII function, as well as the pathway leading to the synthesis, activation and incorporation of KDO into this polysaccharide remain largely unknown. In order to be incorporated into cell wall polymers, KDO requires to be activated; free KDO cannot be directly incorporated. This activation occurs through the unusual coupling of KDO to the monophosphonucleotide CMP, rather than to the more common diphosphonucleotides [PMID 11050325]. Enzymatic steps: The first two steps of this pathway deal with the formation of KDO from aldehydo-D-arabinose 5-phosphate. The first reaction is catalyzed by a family of genes called KDOPS (3-deoxy-D-manno-octulosonate-8-phosphate synthase). The bacterial KDOPSs are grouped in two classes: Class I and Class II. It has been proposed that the plant KDOPSs belong to a third class (stable against thermal denaturation, dimeric and non-metallo-enzymes) [PMID 15070398]. No plant enzymes have yet been shown to catalyze reaction EC 3.1.3.45 [PMID 15070398]. The last step of the pathway corresponds to the activation step of KDO. This step is catalyzed by a 3-deoxy-manno-octulosonate cytidylyltransferase called CMP-3-deoxy-D-manno-2-octulosonate synthetase (CKS). To date the only characterized representative of plant CKSs is the maize ZmCKS [PMID 10829033]. Note on this pathway variant: This pathway is almost identical to its variant CMP-3-deoxy-D-manno-octulosonate biosynthesis. The difference lies in the first step. Indeed, in plants (represented in this pathway), the origin of aldehydo-D-arabinose 5-phosphate is unknown and it was therefore judged inappropriate to include the isomerisation step of D-ribulose 5-phosphate into aldehydo-D-arabinose 5-phosphate in this pathways. This conversion, however, has not been disproved; but remains to be ascertained in plants.
